Organism: Pseudomonas nabeulensis. Proteins placed by automatic annotation (unreviewed entries).

Member: phosphogluconate dehydratase (EC 4.2.1.12). Genes: edd (DYL61_02690, A0A4Z0BBL9)
  6-phospho-D-gluconate = 2-dehydro-3-deoxy-6-phospho-D-gluconate + H2O [RHEA:17277]

Pathway: Entner-Doudoroff pathway (carbohydrate metabolism) in Pseudomonas nabeulensis.
